Pathway: Biosynthesis of various plant secondary metabolites - Aeromonas sp. 2692-1
KEGG pathway aej00999
Organism: Aeromonas sp. 2692-1 (Prokaryotes > Bacteria > other Gammaproteobacteria > Aeromonas)
The steps and any description are KEGG's general ones. This genome's genes are matched to them by orthology.
Class: Metabolism > Biosynthesis of other secondary metabolites

## Reactions
L-Methionine => S-Adenosyl-L-methionine. Orthophosphate + Diphosphate + S-Adenosyl-L-methionine <=> ATP + L-Methionine + H2O (R00177, EC 2.5.1.6). Catalysed by S-adenosylmethionine synthetase: E5E97_21245.
cis-beta-D-Glucosyl-2-hydroxycinnamate => cis-2-Hydroxycinnamate. cis-beta-D-Glucosyl-2-hydroxycinnamate + H2O <=> cis-2-Hydroxycinnamate + D-Glucose (R04998, EC 3.2.1.21). Catalysed by beta-glucosidase: E5E97_18775.
3-Dehydroshikimate => 3,5-Dehydroshikimate. 3-Dehydroshikimate + NADP+ <=> 3,5-Dehydroshikimate + NADPH + H+ (R12885, EC 1.1.1.25). Catalysed by shikimate dehydrogenase: aroE (E5E97_05545).
